Organism: Coniochaeta ligniaria NRRL 30616. Proteins placed by automatic annotation (unreviewed entries).

Sub-pathway: L-serine from 3-phospho-D-glycerate
Step 1 of 3: phosphoglycerate dehydrogenase (EC 1.1.1.95). Genes: CONLIGDRAFT_96140 (A0A1J7JA21)
  (2R)-3-phosphoglycerate + NAD(+) = 3-phosphooxypyruvate + NADH + H(+) [RHEA:12641]
Step 1 of 3: phosphoglycerate dehydrogenase (EC 1.1.1.95); 2-oxoglutarate reductase (EC 1.1.1.399). Genes: CONLIGDRAFT_576482 (A0A1J7J9A9)
  (2R)-3-phosphoglycerate + NAD(+) = 3-phosphooxypyruvate + NADH + H(+) [RHEA:12641]
  (R)-2-hydroxyglutarate + NAD(+) = 2-oxoglutarate + NADH + H(+) [RHEA:49612]
Step 2 of 3: phosphoserine transaminase (EC 2.6.1.52). Genes: CONLIGDRAFT_631696 (A0A1J7JPE5)
  O-phospho-L-serine + 2-oxoglutarate = 3-phosphooxypyruvate + L-glutamate [RHEA:14329]
  4-(phosphooxy)-L-threonine + 2-oxoglutarate = (R)-3-hydroxy-2-oxo-4-phosphooxybutanoate + L-glutamate [RHEA:16573]

Not placed at a step:
Other members. Genes: CONLIGDRAFT_653737 (A0A1J7JMP3)

Pathway: L-serine biosynthesis (amino-acid biosynthesis) in Coniochaeta ligniaria NRRL 30616.
